Organism: Gemmata obscuriglobus DSM 5831, genome GCF_003149495.1 (Planctomycetota); 5 of 11 orthologous groups of one pathway present.

- ThiS, Sulfur carrier protein ThiS (COG2104): C1280_RS19405 (WP_010038278.1, 348 aa)
- ThiE, Thiamine monophosphate synthase (COG0352; EC 2.5.1.3): C1280_RS20200 (WP_029600793.1, 497 aa)
- ThiG, Thiazole synthase ThiGH, ThiG subunit (COG2022; EC 2.8.1.10): C1280_RS19405 (WP_010038278.1, 348 aa)
- ThiH, 2-iminoacetate synthase ThiH (COG1060; EC 4.1.99.19): C1280_RS28835 (WP_010039309.1, 373 aa), C1280_RS34665 (WP_010037250.1, 380 aa)
- ThiL, Thiamine monophosphate kinase (COG0611; EC 2.7.4.16): C1280_RS20065 (WP_010047511.1, 303 aa)
Not found in this genome: ThiC (COG0422), ThiD (COG0351), ThiI (COG0301), ThiM (COG2145), ThiN (COG1564), ThiR (COG1992)

Pathway or system: Thiamine biosynthesis.
